EMBL GEMs Simplicispira psychrophila DSM 11588: Aromatic Compounds Degradation, Toluene Pathway
Organism: Simplicispira psychrophila DSM 11588
17 reactions and 7 genes.
The model file names no subsystems; reactions are grouped by the subsystem or pathway that their identifiers have in BiGG, VMH, KEGG or MetaCyc, so a group may be only a fragment of its pathway.

reaction | equation | compartment | EC | gene rule | PMID
CAT23DOX: Catechol 2 3 dioxygenase | O2 + Catechol → 2-Hydroxymuconate semialdehyde | cytosol | 1.13.11.2 | WP_027994676.1 | -
HMSD: 2 Hydroxymuconate semialdehyde | H2O + NAD+ + 2-Hydroxymuconate semialdehyde → 3 H+ + NADH + 2-Hydroxymuconate | cytosol | 1.2.1.85 | WP_027994673.1 | -
4OT: 4 oxalocrotonate tautomerase | 2-Hydroxymuconate ⇌ 4-oxalocrotonate | cytosol | 5.3.2.6 | WP_027994667.1 | -
4OD: 4 oxalocrotonate decarboxylase | H+ + 4-oxalocrotonate → CO2 + 2-Oxopent-4-enoate | cytosol | - | - | -
HMSH: 2 hydroxymuconic semi aldehyde | H2O + 2-Hydroxymuconate semialdehyde → Formate + 2 H+ + 2-Oxopent-4-enoate | cytosol | 3.7.1.9 | WP_027995937.1 | -
PXMO: Toluene monooxygenase  pWW0 | H+ + NADH + O2 + P-methyltoluene → H2O + NAD+ + 4-methylbenzyl alcohol | cytosol | 1.14.13.- | - | -
4MBZALDH: Benzyl alcohol dehydrogenase | NAD+ + 4-methylbenzyl alcohol → H+ + NADH + P-methylbenzaldehyde | cytosol | 1.1.1.90 | - | -
4MBZDH: Benzaldehyde dehydrogenase | H2O + NAD+ + P-methylbenzaldehyde → 2 H+ + NADH + P-toluate | cytosol | 1.2.1.28, 1.2.1.3, 1.2.1.7 | WP_027995838.1 | -
PTOLDOX: Benzoate 1 2 dioxygenase | H+ + NADH + O2 + P-toluate → NAD+ + Cis-1,2-Dihydroxy-4-methylcyclohexa-3,5-diene-1-carboxylate | cytosol | 1.14.12.- | - | -
DH4MCHCDH: 1 2 dihydrodihydroxybenzoate dehydrogenase | NAD+ + Cis-1,2-Dihydroxy-4-methylcyclohexa-3,5-diene-1-carboxylate → CO2 + NADH + 4-Methylcatechol | cytosol | 1.3.1.67 | - | -
4MCAT23DOX: Catechol 2 3 dioxygenase | O2 + 4-Methylcatechol → H+ + 2-Hydroxy-5-methyl-cis,cis-muconic semialdehyde | cytosol | 1.13.11.2 | WP_027994676.1 | -
HMSD2: 2 Hydroxymuconate semialdehyde | H2O + NAD+ + 2-Hydroxy-5-methyl-cis,cis-muconic semialdehyde → 2 H+ + NADH + 2-Hydroxy-5-methyl-cis,cis-muconate | cytosol | 1.2.1.85 | WP_027994673.1 | -
4OT2: 4 oxalocrotonate tautomerase  pXylene | 2-Hydroxy-5-methyl-cis,cis-muconate ⇌ 2-oxo-5-methyl-cis-muconate | cytosol | 5.3.2.6 | WP_027994667.1 | -
4OD2: 4 oxalocrotonate decarboxylase p xylene | H+ + 2-oxo-5-methyl-cis-muconate → CO2 + 2-Hydroxy-cis-hex-2,4-dienoate | cytosol | 4.1.1.77 | - | -
OP4ENH2: 2 oxopent 4 enoate hydratase p xylene | H2O + 2-Hydroxy-cis-hex-2,4-dienoate → 4-Hydroxy-2-oxohexanoic acid | cytosol | 4.2.1.132 | WP_027994672.1 | -
HOPNTAL2: 4-hydroxy-2-oxopentanoate aldolase(p-xylene) | 4-Hydroxy-2-oxohexanoic acid → Propanal + Pyruvate | cytosol | 4.1.3.43 | WP_037472977.1 | -
HMSH2: 2 hydroxymuconic semi aldehyde  p xylene | H2O + 2-Hydroxy-5-methyl-cis,cis-muconic semialdehyde → Formate + H+ + 2-Hydroxy-cis-hex-2,4-dienoate | cytosol | 3.7.1.9 | WP_027995937.1 | -